Vitamins and Cofactor Biosynthesis in Arenibacter certesii DSM 19833
Subsystem of EMBL GEMs Arenibacter certesii DSM 19833, a genome-scale metabolic model of Arenibacter certesii DSM 19833. It holds 3 reactions and 3 genes.
The model file names no subsystems; reactions are grouped by the subsystem or pathway that their identifiers have in BiGG, VMH, KEGG or MetaCyc, so a group may be only a fragment of its pathway.

- CoA + H2O => 2 H+ + Pantetheine 4'-phosphate + Adenosine 3',5'-bisphosphate in the cytosol. Acyl Carrier Protein Synthase (EC 3.6.1.-), encoded by WP_026812885.1.
- 2 S-Adenosyl-L-methionine + Coproporphyrinogen III + 2 NADPH + 2 Ferredoxin (oxidized form 4:2) => 2 CO2 + 2 5'-Deoxyadenosine + 2 H+ + 2 L-Methionine + 2 NADP+ + Protoporphyrinogen IX + 2 Ferredoxin (reduced form 4:2) in the cytosol. Oxygen Independent coproporphyrinogen-III oxidase, encoded by WP_026813253.1.
- D-4'-Phosphopantothenate + CTP + L-Cysteine => N-((R)-4-Phosphopantothenoyl)-L-cysteine + CDP + H+ + Phosphate in the cytosol. Phosphopantothenate-cysteine ligase (EC 6.3.2.5), encoded by WP_026815323.1.

Genes: WP_026812885.1, WP_026813253.1, WP_026815323.1